A KEGG organism pathway
Organism: Vespa crabro (European hornet) (Eukaryotes > Animals > Insects > Hymenoptera)
The steps and any description are KEGG's general ones. This genome's genes are matched to them by orthology.

Genes
* 124432628: aladin isoform X1 [K14320]
* Gle1 (124430965): mRNA export factor GLE1 [K18723]
* Dbp80 (124429334): DEAD-box helicase Dbp80 [K18655; EC 5.6.2.7]
* Rae1 (124426253): protein Rae1 [K14298]
* Nup98-96 (124424243): nuclear pore complex protein Nup98-Nup96 isoform X1 [K14297]
* Nup214 (124429678): nuclear pore complex protein Nup214 [K14317]
* mbo (124429888): nuclear pore complex protein Nup88 isoform X1 [K14318]
* 124431523: ranBP2-like and GRIP domain-containing protein 3 [K12172; EC 2.3.2.-]
* RanGAP (124424306): ran GTPase-activating protein 1-like [K14319]
* lwr (124431201): SUMO-conjugating enzyme UBC9-B [K10577]
* Sumo (124428054): small ubiquitin-related modifier 3 [K12160]
* 124428586: small ubiquitin-related modifier-like [K12160]
* Nup160 (124430543): nuclear pore complex protein Nup160 homolog [K14303]
* Nup75 (124426922): nuclear pore complex protein Nup85 isoform X1 [K14304]
* Sec13 (124424106): protein SEC13 homolog [K14004]
* Nup107 (124429085): nuclear pore complex protein Nup107 [K14301]
* Nup133 (124426380): nuclear pore complex protein Nup133 [K14300]
* Nup44A (124429721): nucleoporin SEH1-A isoform X1 [K14299]
* 124426908: nucleoporin Nup43 [K14305]
* Nup37 (124424703): nucleoporin Nup37 [K14302]
* Elys (124423521): protein ELYS isoform X1 [K25129]
* Nup62 (124425383): nuclear pore glycoprotein p62 [K14306]
* Nup58 (124431486): nucleoporin p58/p45-like isoform X1 [K14307]
* Nup54 (124423457): probable nucleoporin Nup54 [K14308]
* Nup205 (124426407): nuclear pore complex protein Nup205 [K14310]
* Nup188 (124422910): nucleoporin Nup188 [K14311]
* Nup154 (124424202): nuclear pore complex protein Nup155 isoform X1 [K14312]
* 124429533: nuclear pore complex protein Nup93-like [K14309]
* 124430183: nucleoporin Nup35 [K14313]
* Ndc1 (124429206): nucleoporin NDC1 [K14315]
* Gp210 (124425258): nuclear pore membrane glycoprotein 210 isoform X1 [K14314]
* Kr-h2 (124423941): Krueppel homolog 2 [K20724]
* Mgtor (124424026): nucleoprotein TPR-like [K09291]
* Nup50 (124424621): nuclear pore complex protein Nup50 [K14295]
* 124430998: nuclear pore complex protein Nup153 [K14296]
* Pen (124426715): importin subunit alpha [K15043]
* Kap-alpha3 (124421590): importin subunit alpha-3 isoform X1 [K23583]
* Kap-alpha1 (124427290): importin subunit alpha-7-like [K15042]
* Fs(2)Ket (124426857): importin subunit beta-1 isoform X1 [K14293]
* Tnpo (124425984): transportin-1 isoform X1 [K18752]
* Tnpo-SR (124429770): transportin-3 [K15436]
* 124432227: importin-4-like [K20221]
* Karybeta3 (124425482): importin-5 [K20222]
* msk (124422759): importin-7 isoform X1 [K20223]
* Ipo9 (124426323): importin-9 [K20224]
* Impbeta11 (124430152): importin-11 [K25201]
* cdm (124423365): importin-13 [K25202]
* Snup (124428559): snurportin-1 [K13151]
* emb (124423822): exportin-1 [K14290]
* Cse1 (124428735): exportin-2 [K18423]
* Ranbp21 (124432937): exportin-5 [K14289]
* ebo (124426685): exportin-6 [K25204]
* Ranbp16 (124433171): exportin-7 isoform X1 [K18460]
* Ran (124423516): GTP-binding nuclear protein Ran [K07936]
* Ef-1a-f1 (124423568): elongation factor 1-alpha [K03231]
* 124426864: elongation factor 1-alpha [K03231]
* EF1a-F2 (124427244): elongation factor 1-alpha [K03231]
* Phax (124425886): phosphorylated adapter RNA export protein [K14291]
* Cbp80 (124428245): nuclear cap-binding protein subunit 1 [K12882]
* Cbp20 (124423047): nuclear cap-binding protein subunit 2 isoform X1 [K12883]
* Nmd3 (124428330): 60S ribosomal export protein NMD3 [K07562]
* tsu (124425857): RNA-binding protein 8A isoform X1 [K12876]
* mago (124428135): protein mago nashi homolog [K12877]
* btz (124426310): protein CASC3-like isoform X1 [K14323]
* 124431156: eukaryotic initiation factor 4A-III [K13025; EC 5.6.2.7]
* Acn (124428563): apoptotic chromatin condensation inducer in the nucleus isoform X1 [K12875]
* Bin1 (124424133): histone deacetylase complex subunit SAP18 [K14324]
* 124431074: RNA-binding protein with serine-rich domain 1-like [K14325]
* Pnn (124425349): pinin isoform X1 [K13114]
* Ref1 (124429136): THO complex subunit 4 [K12881]
* Upf1 (124430372): regulator of nonsense transcripts 1 [K14326; EC 5.6.2.5, 5.6.2.3]
* Upf2 (124431554): regulator of nonsense transcripts 2 [K14327]
* Upf3 (124423354): regulator of nonsense transcripts 3A [K14328]
* 124427421: nuclear RNA export factor 1-like [K14284]
* 124429635: nuclear RNA export factor 1-like [K14284]
* 124429654: nuclear RNA export factor 1-like isoform X1 [K14284]
* 124433177: uncharacterized protein LOC124433177 isoform X2 [K14284]
* Nxt1 (124422927): NTF2-related export protein isoform X1 [K14285]
* Hel25E (124425071): ATP-dependent RNA helicase WM6 [K12812; EC 5.6.2.7]
* Srrm1 (124426627): serine/arginine repetitive matrix protein 1 isoform X1 [K13171]
* Pym (124430601): partner of Y14 and mago [K14294]
* Hpr1 (124422048): THO complex subunit 1 isoform X1 [K12878]
* tho2 (124421853): THO complex subunit 2 isoform X1 [K12879]
* thoc5 (124426960): THO complex subunit 5 homolog isoform X1 [K13174]
* thoc6 (124429349): THO complex subunit 6 [K13175]
* tex (124430980): THO complex subunit 3 [K12880]

Name of this pathway: Nucleocytoplasmic transport - Vespa crabro (European hornet)
KEGG pathway vcrb03013
Class: Genetic Information Processing > Translation

The exchange of molecules between the nucleus and cytoplasm is mediated through nuclear pore complexes (NPCs) embedded in the nuclear envelope. The NPC is composed of highly conserved, distinct structural modules: the inner pore ring, the cytoplasmic and nuclear rings as well as the cytoplasmic filaments and the nuclear basket. Nuclear transport receptors (e.g. importins and exportins) mediate translocation of cargos through the NPC. Cargo proteins harbouring a nuclear export signal (NES) bind to exportins and Ran-GTP to form an export complex in the nucleoplasm. Nuclear export of bulk mRNA is provided by the non-karyopherin transport proteins TAP-p15 in a Ran-GTP-independent manner. Several EJC factors are known to function in mRNA export.
